One subsystem of EMBL GEMs Mycobacterium gordonae DSM 44160, a genome-scale metabolic model of Mycobacterium gordonae DSM 44160: 3 reactions and 2 genes.
The model file names no subsystems; reactions are grouped by the subsystem or pathway that their identifiers have in BiGG, VMH, KEGG or MetaCyc, so a group may be only a fragment of its pathway.

1. Nicotinate-mononucleotide adenylyltransferase, EC 6.3.5.1
   ATP + Deamino-NAD+ + L-Glutamine + H2O -> AMP + L-Glutamate + H+ + Nicotinamide adenine dinucleotide + Diphosphate  (cytosol)
   Genes: WP_085088438.1

2. NMN synthetase, EC 2.4.2.12
   H+ + Nicotinamide + 5-Phospho-alpha-D-ribose 1-diphosphate -> NMN + Diphosphate  (cytosol)
   Genes: WP_065133995.1

3. Nicotinamide ribonucleotide phosphohydrolase, EC 3.1.3.5
   H2O + NMN -> Phosphate + N Ribosylnicotinamide C11H15N2O5  (cytosol)

Genes: WP_085088438.1, WP_065133995.1

Subsystem: NAD Metabolism